Organism: Aeromonas cavernicola. Proteins placed by automatic annotation (unreviewed entries).

Sub-pathway: D-glyceraldehyde 3-phosphate and glycerone phosphate from D-glucose
Step 2 of 4: glucose-6-phosphate isomerase (EC 5.3.1.9). Genes: pgi (CUC53_08820, A0A2H9U527)
  alpha-D-glucose 6-phosphate = beta-D-fructose 6-phosphate [RHEA:11816]
Step 3 of 4: 6-phosphofructokinase (EC 2.7.1.11). Genes: pfkA (CUC53_00235, A0A2H9U9Q1)
  beta-D-fructose 6-phosphate + ATP = beta-D-fructose 1,6-bisphosphate + ADP + H(+) [RHEA:16109]
Step 4 of 4: fructose-bisphosphate aldolase (EC 4.1.2.13). Genes: CUC53_00365 (A0A2H9U9S8)
  beta-D-fructose 1,6-bisphosphate = D-glyceraldehyde 3-phosphate + dihydroxyacetone phosphate [RHEA:14729]

Sub-pathway: D-glyceraldehyde 3-phosphate from glycerone phosphate
Step 1 of 1: triose-phosphate isomerase (EC 5.3.1.1). Genes: tpiA (CUC53_00230, A0A2H9U9N4)
  D-glyceraldehyde 3-phosphate = dihydroxyacetone phosphate [RHEA:18585]

Sub-pathway: pyruvate from D-glyceraldehyde 3-phosphate
Step 2 of 5: phosphoglycerate kinase (EC 2.7.2.3). Genes: pgk (CUC53_00360, A0A2H9U9M4)
  (2R)-3-phosphoglycerate + ATP = (2R)-3-phospho-glyceroyl phosphate + ADP [RHEA:14801]
Step 3 of 5: phosphoglycerate mutase (2,3-diphosphoglycerate-dependent) (EC 5.4.2.11); phosphoglycerate mutase (2,3-diphosphoglycerate-independent) (EC 5.4.2.12). Genes: gpmI (CUC53_10805, A0A2H9U430)
  (2R)-2-phosphoglycerate = (2R)-3-phosphoglycerate [RHEA:15901]
Step 4 of 5: phosphopyruvate hydratase (EC 4.2.1.11). Genes: eno (CUC53_09420, A0A2H9U503)
  (2R)-2-phosphoglycerate = phosphoenolpyruvate + H2O [RHEA:10164]
Step 5 of 5: pyruvate kinase (EC 2.7.1.40). Genes: CUC53_04225 (A0A2H9U7L1), pyk (CUC53_00965, A0A2H9U9B6)
  pyruvate + ATP = phosphoenolpyruvate + ADP + H(+) [RHEA:18157]

Pathway: glycolysis (carbohydrate degradation) in Aeromonas cavernicola.
